Organism: Homo sapiens

Components:
- ECI2 (Enoyl-CoA delta isomerase 2, UniProt O75521)
- HERC2 (E3 ubiquitin-protein ligase HERC2, UniProt O95714)
- XPA (DNA repair protein complementing XP-A cells, UniProt P23025)
- SSBP1 (Single-stranded DNA-binding protein, mitochondrial, UniProt Q04837)
- ECH1 (Delta(3,5)-Delta(2,4)-dienoyl-CoA isomerase, mitochondrial, UniProt Q13011)
- NEURL4 (Neuralized-like protein 4, UniProt Q96JN8)
- PRIMPOL (DNA-directed primase/polymerase protein, UniProt Q96LW4)
- MAP7D2 (MAP7 domain-containing protein 2, UniProt Q96T17)
- SPZ1 (Spermatogenic leucine zipper protein 1, UniProt Q9BXG8)
- ZNF286A (Zinc finger protein 286A, UniProt Q9HBT8)
- CLEC1B (C-type lectin domain family 1 member B, UniProt Q9P126)
- FBXL5 (F-box/LRR-repeat protein 5, UniProt Q9UKA1)
- ZNF451 (E3 SUMO-protein ligase ZNF451, UniProt Q9Y4E5)
- USP16 (Ubiquitin carboxyl-terminal hydrolase 16, UniProt Q9Y5T5)

hu.MAP: huMAP3_13432.1
Evidence: machine learning method evidence used in automatic assertion (ECO:0008004)

Complex: Predicted complex CLEC1B-ECH1-ECI2-FBXL5 and others
Complex Portal accession: CPX-11806